Organism: Petunia axillaris
Source: MapMan bin assignment (PLAZA 5.0)

Genes assigned to this bin (2):
- Peaxi162Scf00558g00016
- Peaxi162Scf00647g00315

MapMan bin: Protein biosynthesis > ribosome biogenesis > rRNA biosynthesis > post-transcriptional rRNA modification > methylation > C/D small nucleolar ribonucleoprotein (snoRNP) rRNA methylation complex > auxiliary assembly component NUFIP
Identifier: 17.1.1.2.1.5.5
Parent bin: Protein biosynthesis > ribosome biogenesis > rRNA biosynthesis > post-transcriptional rRNA modification > methylation > C/D small nucleolar ribonucleoprotein (snoRNP) rRNA methylation complex
